pentose phosphate pathway (non-oxidative branch) I

Organism: Oryza sativa japonica
Source: OryzaCyc PMN 17 (computationally predicted pathway/genome database)

Identifier: NONOXIPENT-PWY
Pathway class: Pentose Phosphate Pathways
Part of: pentose phosphate pathway
Linked pathways: D-erythrose 4-phosphate -> chorismate biosynthesis I

Summary:
Supporting evidence for this pathway in Oryza sativa Japonica Group: This pathway is on the list of Common Viridiplantae Pathways (CVP) generated for the COMET project, which includes pathways that are thought to be present in all or most Viridiplantae species including algae. All UPP pathways are automatically imported into databases regardless of Pathologic predictions. Summary from MetaCyc: General Background The common glycolysis pathway, used by most organisms for the catabolism of glucose and related sugars, can be regarded as both an energy-producing catabolic pathway and an anabolic pathway, producing pyruvate, which can be converted to acetyl-CoA by EC 1.2.1.104. While acetyl-CoA can be fed to the TCA cycle for further energy production, it is also used as a biosynthestic precursor for many types of biomolecules (e.g. fatty acids). However, glycolysis is unable to produce 5-carbon sugars such as D-ribose, which are essential for the biosynthesis of DNA and RNA, neither can it form the 4-carbon sugar D-erythrose 4-phosphate, a precursor of aromatic amino acids and pyridoxal 5'-phosphate, or the 7-carbon sugar D-sedoheptulose 7-phosphate, a precursor for lipid A. The pentose phosphate pathway is an alternative way of oxidizing glucose that is targeted at anabolic reactions. The pathway fulfills two anabolic roles: it produces NADPH, making it a major source of reducing equivalents for biosynthetic reactions, and it produces C4, C5, and C7 sugars [PMID 13129245, 13174590, 14790817, 14285485]. About This Pathway The pentose phosphate pathway is an important member of central metabolism, as it supplies three of the 13 precursor metabolites (compounds needed for the biosyntheses): D-ribose 5-phosphate, D-sedoheptulose 7-phosphate, and D-erythrose 4-phosphate. For convenience, the pentose phosphate pathway is commonly divided into its preliminary oxidative portion and the subsequent non-oxidative portion. The unidirectional oxidative branch fulfills two roles of the pathway - it produces a pentose sugar (D-ribulose 5-phosphate) from the hexose β-D-glucose 6-phosphate, and it produces two equivalents of NADPH in the process. The non-oxidative branch of composed of a series of rearrangements catalyzed by an isomerase, an epimerase, a transketolase, and a transaldolase, involving a C3 compound (D-glyceraldehyde 3-phosphate), a C4 compound (D-erythrose 4-phosphate), C5 compounds (D-ribulose 5-phosphate, D-xylulose 5-phosphate, and D-ribose 5-phosphate), a C6 compound (β-D-fructofuranose 6-phosphate), and a C7 compound (D-sedoheptulose 7-phosphate). Unlike the oxidative branch, the non-oxidative branch is fully reversible, allowing for different molecules to enter the pathway at different stages and be transformed to any other intermediate in this branch. No energy or reducing power is produced by the non-oxidative branch - it's sole purpose is carbon rearrangements. It should be noted that due to its reversibility, the non-oxidative branch also participates in the catabolism of pentoses (see D-xylose degradation I). In prokaryotes and animals the pentose phosphate pathway takes place in the cytosol, the same location as glycolysis. In plants, the oxidative part of the pathway also takes place in plastids.

Reaction steps:
1. D-ribulose 5-phosphate <=> D-xylulose 5-phosphate (EC 5.1.3.1; RIBULP3EPIM-RXN)
   enzyme: ribulose-phosphate 3-epimerase, encoded by Os03g0169100, Os09g0505700
2. D-ribulose 5-phosphate <=> D-ribose 5-phosphate (EC 5.3.1.6; RIB5PISOM-RXN)
   enzyme: ribose-5-phosphate isomerase, encoded by Os04g0306400, Os03g0781400, Os07g0176900, Os01g0542000
3. D-ribose 5-phosphate + D-xylulose 5-phosphate <=> D-sedoheptulose 7-phosphate + D-glyceraldehyde 3-phosphate (EC 2.2.1.1; 1TRANSKETO-RXN)
   enzyme: transketolase, encoded by Os04g0266900, Os06g0133800
   follows step 1
4. D-sedoheptulose 7-phosphate + D-glyceraldehyde 3-phosphate <=> β-D-fructofuranose 6-phosphate + D-erythrose 4-phosphate (EC 2.2.1.2; TRANSALDOL-RXN)
   enzyme: transaldolase, encoded by Os08g0154300, Os01g0926300
5. D-erythrose 4-phosphate + D-xylulose 5-phosphate <=> β-D-fructofuranose 6-phosphate + D-glyceraldehyde 3-phosphate (EC 2.2.1.1; 2TRANSKETO-RXN)
   no enzyme is linked to this step in the database

Genes (10): Os03g0169100, Os09g0505700, Os04g0306400, Os03g0781400, Os07g0176900, Os01g0542000, Os04g0266900, Os06g0133800, Os08g0154300, Os01g0926300
